Gluconeogenesis in Polynucleobacter brandtiae

Class: Carbohydrate biosynthesis. Proteins placed by automatic annotation (unreviewed entries).

Member: phosphoenolpyruvate carboxykinase (GTP) (EC 4.1.1.32). Genes: pckG (B0G85_1228, A0A2M8VS14)
  oxaloacetate + GTP = phosphoenolpyruvate + GDP + CO2 [RHEA:10388]
Member: pyruvate, water dikinase (EC 2.7.9.2). Genes: B0G85_0431 (A0A2M8VYU9)
  pyruvate + ATP + H2O = phosphoenolpyruvate + AMP + phosphate + 2 H(+) [RHEA:11364]
Member: glucose-6-phosphate isomerase (EC 5.3.1.9). Genes: pgi (B0G85_2034, A0A2M8VHC3)
  alpha-D-glucose 6-phosphate = beta-D-fructose 6-phosphate [RHEA:11816]
Member: triose-phosphate isomerase (EC 5.3.1.1). Genes: tpiA (B0G85_1844, A0A2M8VJ23)
  D-glyceraldehyde 3-phosphate = dihydroxyacetone phosphate [RHEA:18585]
